Biotin biosynthesis in Thermosynechococcus sichuanensis E542

Class: Cofactor biosynthesis. Proteins placed by automatic annotation (unreviewed entries).

Sub-pathway: 7,8-diaminononanoate from 8-amino-7-oxononanoate (SAM route)
Step 1 of 1: adenosylmethionine--8-amino-7-oxononanoate transaminase (EC 2.6.1.62). Genes: bioA (D3A95_06530, A0A3B7MB98)
  (8S)-8-amino-7-oxononanoate + S-adenosyl-L-methionine = S-adenosyl-4-methylsulfanyl-2-oxobutanoate + (7R,8S)-7,8-diammoniononanoate [RHEA:16861]

Sub-pathway: biotin from 7,8-diaminononanoate
Step 2 of 2: biotin synthase (EC 2.8.1.6). Genes: bioB (D3A95_01880, A0A7D6J496)
  (4R,5S)-dethiobiotin + (sulfur carrier)-SH + 2 reduced [2Fe-2S]-[ferredoxin] + 2 S-adenosyl-L-methionine = (sulfur carrier)-H + biotin + 2 5'-deoxyadenosine + 2 L-methionine + 2 oxidized [2Fe-2S]-[ferredoxin] [RHEA:22060]

Not placed at a step:
Member: 8-amino-7-oxononanoate synthase (EC 2.3.1.47). Genes: bioF (D3A95_00335, A0A7D6JSA1)
  6-carboxyhexanoyl-[ACP] + L-alanine + H(+) = (8S)-8-amino-7-oxononanoate + holo-[ACP] + CO2 [RHEA:42288]
